Organism: Zea mays
Source: MapMan bin assignment (MapMan store resource 537)

Genes assigned to this bin (1):
- LOC103654951 (protein dimerizations)

MapMan bin: DNA damage response > DNA damage sensing and signalling > ATR pathway > ATR-ATRIP transducer kinase complex > kinase co-activator component ATRIP
Identifier: 14.1.2.3.2
Parent bin: DNA damage response > DNA damage sensing and signalling > ATR pathway > ATR-ATRIP transducer kinase complex
